A KEGG organism pathway
Organism: Alistipes onderdonkii subsp. vulgaris (Prokaryotes > Bacteria > Bacteroidota > Alistipes)
Derived from the reference map by orthology, which does not show that the pathway is active here.

## Reaction sequence 1
1. Pyruvate => (R)-2-Methylmalate. Acetyl-CoA + Pyruvate + H2O <=> (R)-2-Methylmalate + CoA (R07399, EC 2.3.3.21). Catalysed by (R)-citramalate synthase: A3BBH6_07930.
2. (R)-2-Methylmalate <=> 2-Methylmaleate. (R)-2-Methylmalate <=> 2-Methylmaleate + H2O (R03896, EC 4.2.1.35). Catalysed by 3-isopropylmalate/(R)-2-methylmalate dehydratase large subunit: leuC (A3BBH6_07910); 3-isopropylmalate/(R)-2-methylmalate dehydratase small subunit: A3BBH6_07920.
3. 2-Methylmaleate <=> D-erythro-3-Methylmalate. 2-Methylmaleate + H2O <=> D-erythro-3-Methylmalate (R03898, EC 4.2.1.35). Catalysed by 3-isopropylmalate/(R)-2-methylmalate dehydratase large subunit: leuC; 3-isopropylmalate/(R)-2-methylmalate dehydratase small subunit: A3BBH6_07920.
4. D-erythro-3-Methylmalate <=> 2-Oxobutanoate. 2-Oxobutanoate + CO2 + NADH + H+ <=> D-erythro-3-Methylmalate + NAD+ (R00994, EC 1.1.1.85). Catalysed by 3-isopropylmalate dehydrogenase: leuB (A3BBH6_07940).

## Further reactions
Pyruvate => (S)-2-Acetolactate. (S)-2-Acetolactate + CO2 <=> 2 Pyruvate (R00226, EC 2.2.1.6). Catalysed by acetolactate synthase I/II/III large subunit: A3BBH6_07980; acetolactate synthase I/III small subunit: ilvH (A3BBH6_07990).

This pathway is C5-Branched dibasic acid metabolism - Alistipes onderdonkii subsp. vulgaris.
KEGG pathway aok00660
Class: Metabolism > Carbohydrate metabolism

## Modules complete in this genome
Isoleucine biosynthesis, pyruvate => 2-oxobutanoate (M00535)
